Lysosome - Sinorhizobium americanum
KEGG pathway same04142
Organism: Sinorhizobium americanum (Prokaryotes > Bacteria > Alphaproteobacteria > Sinorhizobium)
The steps and any description are KEGG's general ones. This genome's genes are matched to them by orthology.
Class: Cellular Processes > Transport and catabolism

Lysosomes are membrane-delimited organelles in animal cells serving as the cell's main digestive compartment to which all sorts of macromolecules are delivered for degradation. They contain more than 40 hydrolases in an acidic environment (pH of about 5). After synthesis in the ER, lysosomal enzymes are decorated with mannose-6-phosphate residues, which are recognized by mannose-6-phosphate receptors in the trans-Golgi network. They are packaged into clathrin-coated vesicles and are transported to late endosomes. Substances for digestion are acquired by the lysosomes via a series of processes including endocytosis, phagocytosis, and autophagy.

Genes
SAMCFNEI73_pC0928: beta-hexosaminidase [K12373; EC 3.2.1.52]
SAMCFNEI73_Ch2155: beta-mannosidase [K01192; EC 3.2.1.25]
